Organism: Arabidopsis halleri
Source: AhalleriCyc enzyme list, placed on PMN pathways by enzyme name (computationally predicted pathway/genome database)

Reactions in order:
1. an oxidized thioredoxin + NADPH + H+ => a reduced thioredoxin + NADP+ (EC 1.8.1.9)
   enzyme: thioredoxin reductase, encoded by Ah8G30220, Ah3G44780, Ah7G03170, Ah1G02430, Ah2G29510, Ah7G11930, Ah4G15550, Ah1G06890, Ah5G35210, Ah7G28580, Ah7G28590, Ah7G28610, Ah4G30090, Ah3G07990, Ah4G37670, Ah4G37680, Ah7G40580, Ah5G25210, Ah6G20370, Ah5G35180, Ah5G35200, Ah3G26250, Ah6G22540, Ah3G40720, Ah6G15100
   follows step 2
2. a reduced thioredoxin + an oxidized electron carrier => an oxidized thioredoxin + a reduced two electron carrier
   no enzyme is linked to this step in the database

Genes (25): Ah8G30220, Ah3G44780, Ah7G03170, Ah1G02430, Ah2G29510, Ah7G11930, Ah4G15550, Ah1G06890, Ah5G35210, Ah7G28580, Ah7G28590, Ah7G28610, Ah4G30090, Ah3G07990, Ah4G37670, Ah4G37680, Ah7G40580, Ah5G25210, Ah6G20370, Ah5G35180, Ah5G35200, Ah3G26250, Ah6G22540, Ah3G40720, Ah6G15100

This is the pathway thioredoxin pathway

Identifier: THIOREDOX-PWY
Pathway class: Reductant Biosynthesis
Evidence in the reference record: experimental

Summary (from the reference record of this pathway):
General background: Thioredoxins are ubiquitous small proteins, i.e. thiol:disulfide oxidoreductases, which contain a reactive disulfide bridge. Therefore reduced thioredoxins have the ability to regulate a vast number of physiological functions by reducing disulfide bridges on target proteins. The so oxidized thiredoxins are then reduced back by thioredoxin reductases; the cyclic process referred to as thioredoxin system [PMID 15012197]. Thioredoxins are found in different cellular components such as cytosol (TRXh), mitochondria and chloroplasts (TRXm, f, x and y). Those thioredoxins are reduced by different electron donor systems; the chloroplastic thioredoxins using ferredoxin and the cytosolic/mitochondrial thioredoxins NADPH as electron source [PMID 15642341]. About the pathway: Two genes (NTRA, NTRB) encoding cytosolic and mitochondrial isoforms of thioredoxin disulfide reductase have been identified and partially characterized in Arabidopsis thaliana [PMID 8308900]. Using knock-out mutants of Arabidopsis the two genes have been shown to both express two splice variants each, encoding for cytosolic and mitochondrial isoforms. The results indicate that NTRA codes mainly for the cytosolic isoform and NTRB represents the major mitochondrial form [PMID 8308900] [PMID 15642341]. Recently a third isoform NTRC has been identified in rice which counterpart in Arabidopsis thaliana appears to be involved in plant protection against oxidative stress [PMID 15292215].
